A KEGG organism pathway
Organism: Ascochyta rabiei (Eukaryotes > Fungi > Ascomycetes > Dothideomycetes)
Genes are placed on KEGG's reference pathway by orthology. The organism may not use every step.

Interactions and regulation (reference wiring, genes placed by orthology):
Key: -> activation, -| inhibition, => induced expression, =| repressed expression, --- binding, -+- dissociation, ..> indirect effect, -/- lost interaction, ... state change.
EKO05_0000484 [KRAS]/EKO05_0009013 [KRAS]/EKO05_0011420 [KRAS] -> EKO05_0000111 [PKA]/EKO05_0011501 [PKA]
EKO05_0000111 [PKA]/EKO05_0011501 [PKA] -| EKO05_0008322 [ULK2]; EKO05_0005598 [ATG13] (phosphorylation, indirect effect)
EKO05_0005598 [ATG13] -> EKO05_0000293 [ATG9]; EKO05_0008322 [ULK2]; EKO05_0000342 [ATG17]
EKO05_0008322 [ULK2] -> EKO05_0000293 [ATG9]; EKO05_0003717 [ATG2] (phosphorylation)
EKO05_0003717 [ATG2] -> EKO05_0000293 [ATG9]; EKO05_0009260 [WIPI1_2]
EKO05_0000293 [ATG9] --- EKO05_0007104 [ATG27]; EKO05_0005139 [ATG11]
EKO05_0000293 [ATG9] -> EKO05_0009260 [WIPI1_2]
EKO05_0000342 [ATG17] -> EKO05_0000293 [ATG9]
EKO05_0004475 [RAPTOR] --- EKO05_0004814 [MTOR]
EKO05_0007161 [MLST8] --- EKO05_0004814 [MTOR]
the complex of EKO05_0008322 [ULK2] + EKO05_0010341 [SNF1] + EKO05_0007537 [SAK1] -> EKO05_0010341 [SNF1] (phosphorylation)
EKO05_0010341 [SNF1] -> EKO05_0008322 [ULK2] (indirect effect)
EKO05_0007856 [ACTR2] group (EKO05_0007856 [ACTR2], EKO05_0001407 [ACTR3], EKO05_0003270 [ARPC5], EKO05_0006575 [ARPC4], EKO05_0002853 [ARPC3], EKO05_0008333 [ARPC1A_B], EKO05_0002233 [ARPC2]) -> EKO05_0005139 [ATG11]
EKO05_0005311 [SPT]/EKO05_0009583 [SPT] -| the complex of EKO05_0004475 [RAPTOR] + EKO05_0004814 [MTOR] + EKO05_0007161 [MLST8]
the complex of EKO05_0004475 [RAPTOR] + EKO05_0004814 [MTOR] + EKO05_0007161 [MLST8] -> EKO05_0005014 [SCH9] (phosphorylation)
the complex of EKO05_0004475 [RAPTOR] + EKO05_0004814 [MTOR] + EKO05_0007161 [MLST8] -| EKO05_0005598 [ATG13] (phosphorylation)
EKO05_0005014 [SCH9] -| EKO05_0010440 [MAPK7]; EKO05_0001881 [RIM15]
EKO05_0010440 [MAPK7] -| EKO05_0000111 [PKA]/EKO05_0011501 [PKA] (phosphorylation)
the complex of EKO05_0003058 [EIF2AK4] + EKO05_0000860 [EIF2S1] + EKO05_0004475 [RAPTOR] + EKO05_0004814 [MTOR] + EKO05_0007161 [MLST8] -| EKO05_0003058 [EIF2AK4] (phosphorylation)
EKO05_0003058 [EIF2AK4] -> EKO05_0000860 [EIF2S1] (phosphorylation)
the complex of EKO05_0009321 [IGBP1] + EKO05_0004475 [RAPTOR] + EKO05_0004814 [MTOR] + EKO05_0007161 [MLST8] + EKO05_0009047 [PPP2C] -> EKO05_0009321 [IGBP1] (phosphorylation)
EKO05_0009321 [IGBP1] -> EKO05_0009047 [PPP2C]
EKO05_0009047 [PPP2C] -| EKO05_0008322 [ULK2] (dephosphorylation, indirect effect)
EKO05_0010990 [TIPRL] -| EKO05_0009321 [IGBP1]
EKO05_0002163 [BECN] --- EKO05_0011506 [PIK3C3]
EKO05_0011506 [PIK3C3] -> 1-Phosphatidyl-D-myo-inositol (phosphorylation)
EKO05_0009339 [IPMK] -| 1-Phosphatidyl-1D-myo-inositol 3-phosphate (indirect effect)
1-Phosphatidyl-1D-myo-inositol 3-phosphate -> EKO05_0009260 [WIPI1_2]
EKO05_0009027 [PIK3R4] -> EKO05_0011506 [PIK3C3]
EKO05_0003377 [MTMR6_7_8] -> 1-Phosphatidyl-1D-myo-inositol 3-phosphate (dephosphorylation)
EKO05_0001527 [IP6K] -| 1-Phosphatidyl-1D-myo-inositol 3-phosphate (indirect effect)
EKO05_0001030 [ATG7] -> EKO05_0005768 [ATG12]; EKO05_0008743 [GABARAP]
EKO05_0008375 [ATG5] --- EKO05_0005768 [ATG12]
the complex of EKO05_0005768 [ATG12] + EKO05_0008375 [ATG5] -> EKO05_0008743 [GABARAP] (indirect effect)
the complex of EKO05_0005768 [ATG12] + EKO05_0008375 [ATG5] -> EKO05_0011365 [ATG3]
EKO05_0011365 [ATG3] -> EKO05_0008743 [GABARAP]
EKO05_0009743 [ATG4] -> EKO05_0008743 [GABARAP]
EKO05_0009743 [ATG4] -| the complex of Phosphatidylethanolamine + EKO05_0008743 [GABARAP]

Genes:
EKO05_0000484: RAS2 protein [K07827]
EKO05_0009013: RAS1 protein [K07827]
EKO05_0011420: uncharacterized protein [K07827]
EKO05_0000111: Non-specific serine/threonine protein kinase [K04345; EC 2.7.11.11]
EKO05_0011501: cAMP-dependent protein kinase [K04345; EC 2.7.11.11]
EKO05_0007537: Non-specific serine/threonine protein kinase [K21157; EC 2.7.11.1]
EKO05_0010341: Non-specific serine/threonine protein kinase [K12761; EC 2.7.11.1]
EKO05_0008322: Non-specific serine/threonine protein kinase [K08269; EC 2.7.11.1]
EKO05_0005598: autophagy protein 13 [K08331]
EKO05_0000342: Autophagy-protein 17 [K08329]
EKO05_0000293: autophagy protein atg9 [K17907]
EKO05_0003717: autophagy-protein 2 [K17906]
EKO05_0009260: autophagy protein [K17908]
EKO05_0007104: type II membrane protein [K21141]
EKO05_0005139: oligomeric, coiled-coil, peripheral membrane protein [K08330]
EKO05_0007856: Arp2/3 complex subunit, actin nucleation center [K17260]
EKO05_0001407: Arp2/3 complex subunit, actin nucleation center [K18584]
EKO05_0008333: ARP2/3 actin-organizing complex subunit Sop2 [K05757]
EKO05_0002233: Arp complex subunit [K05758]
EKO05_0002853: subunit of the Arp2/3 complex [K05756]
EKO05_0006575: Arp complex subunit [K05755]
EKO05_0003270: uncharacterized protein [K05754]
EKO05_0005014: Non-specific serine/threonine protein kinase [K19800; EC 2.7.11.1]
EKO05_0010440: Mitogen-activated protein kinase [K04464; EC 2.7.11.24]
EKO05_0005311: Serine C-palmitoyltransferase [K00654; EC 2.3.1.50]
EKO05_0009583: Serine C-palmitoyltransferase [K00654; EC 2.3.1.50]
EKO05_0004475: Target of rapamycin complex 1 subunit kog1 [K07204]
EKO05_0004814: Non-specific serine/threonine protein kinase [K07203; EC 2.7.11.1]
EKO05_0007161: TOR complex subunit lst8 [K08266]
EKO05_0009321: Type 2A phosphatase-associated protein 42 [K17606]
EKO05_0009047: Protein-serine/threonine phosphatase [K04382; EC 3.1.3.16]
EKO05_0010990: Tap42 interacting protein [K17607]
EKO05_0001881: Non-specific serine/threonine protein kinase [K12767; EC 2.7.11.36]
EKO05_0003058: Non-specific serine/threonine protein kinase [K16196; EC 2.7.11.1]
EKO05_0000860: eukaryotic translation initiation factor 2 subunit alpha [K03237]
EKO05_0003985: uncharacterized protein [K06655; EC 2.7.11.22]
EKO05_0006451: PHO85 cyclin-5 [K21197]
EKO05_0008743: ubiquitin-like protein atg8 [K08341]
EKO05_0002163: Vacuolar protein sorting-associated protein atg6 [K08334]
EKO05_0009027: Non-specific serine/threonine protein kinase [K08333; EC 2.7.11.1]
EKO05_0011506: Phosphatidylinositol 3-kinase [K00914; EC 2.7.1.137]
EKO05_0009339: uncharacterized protein [K00915; EC 2.7.1.140, 2.7.1.151]
EKO05_0001527: Inositol-hexakisphosphate kinase [K07756; EC 2.7.4.21]
EKO05_0003377: uncharacterized protein [K18083; EC 3.1.3.64, 3.1.3.95]
EKO05_0005768: Ubiquitin-like protein [K08336]
EKO05_0001030: dCMP deaminase [K08337]
EKO05_0008375: Autophagy protein 5 [K08339]
EKO05_0011365: E2-like enzyme [K08343]
EKO05_0009743: Cysteine protease atg4 [K08342; EC 3.4.22.-]
EKO05_0003424: uncharacterized protein [K08502]
EKO05_0006295: t-SNARE VTI1 [K08493]
EKO05_0004761: palmitoyltransferase [K08516]
EKO05_0000197: Vesicle-fusing ATPase [K06027; EC 3.6.4.6]
EKO05_0006431: vesicular-fusion protein S17 [K15296]
EKO05_0005410: Rab GTPase ypt7 [K07897; EC 3.6.5.2]
EKO05_0009459: Vacuolar fusion protein mon1 [K20195]
EKO05_0001637: Vacuolar protein sorting-associated protein 11 [K20179]
EKO05_0005447: Vacuolar protein sorting-associated protein 16 [K20180]
EKO05_0003048: tethering complex subunit [K20181]
EKO05_0001957: Vacuolar protein-sorting-associated protein 33 [K20182]
EKO05_0007008: uncharacterized protein [K20177]
EKO05_0002397: Vacuolar protein sorting-associated protein 8 [K20178]
EKO05_0006460: Vacuolar morphogenesis protein 6 [K20183]
EKO05_0009781: Vacuolar protein sorting-associated protein 41 [K20184]
EKO05_0002804: vacuolar protein sorting-associated protein 45 [K12479]
EKO05_0000473: Saccharopepsin [K01381; EC 3.4.23.25]
EKO05_0001085: Cerevisin [K01336; EC 3.4.21.48, 3.4.21.-]
EKO05_0011427: Oryzin [K01336; EC 3.4.21.48, 3.4.21.-]
EKO05_0000089: Triacylglycerol lipase [K17900; EC 3.1.1.3]
EKO05_0004769: Triacylglycerol lipase [K17900; EC 3.1.1.3]
EKO05_0007865: Autophagy protein 22 [K06902]
EKO05_0009425: Autophagy protein 22 [K06902]
EKO05_0005638: uncharacterized protein [K14209]
EKO05_0008236: uncharacterized protein [K14209]

Compounds on the reference map, across all species:
Phosphatidylethanolamine; 1-Phosphatidyl-D-myo-inositol; 1-Phosphatidyl-1D-myo-inositol 3-phosphate

The pathway described above: Autophagy - yeast - Ascochyta rabiei
KEGG pathway arab04138
Class: Cellular Processes > Transport and catabolism

Autophagy is a non-selective and bulk intracellular degradation system of eukaryotic cells and is highly conserved from yeast to human. In this process, the double-membrane vesicle, known as autophagosome, is formed and sequesters organelles or portions of cytosol. The autophagosome is subsequently fused with the vacuole for breakdown by resident hydrolases, and the resulting metabolites are delivered for reuse. In yeast, nutrient withdrawal is the primary stimulus that induces autophagy. Autophagy plays a central role in normal development and cell homeostasis of yeast.
